Purine metabolism - Rickettsia montanensis
KEGG pathway rmo00230
Organism: Rickettsia montanensis (Prokaryotes > Bacteria > Alphaproteobacteria > Rickettsia)
Projected from a reference pathway through KEGG orthologs, so not all of it need apply to this organism.
Class: Metabolism > Nucleotide metabolism

Deoxyribonucleotide biosynthesis, ADP/GDP/CDP/UDP => dATP/dGTP/dCTP/dUTP (module M00053, complete in this genome)
Step 1: ADP => dADP. dADP + Thioredoxin disulfide + H2O <=> Thioredoxin + ADP (R02017, EC 1.17.4.1). Catalysed by ribonucleoside-diphosphate reductase alpha chain: MCI_00340; ribonucleoside-diphosphate reductase beta chain: nrdF (MCI_00350).
Step 2: dADP <=> dATP. ATP + dADP <=> ADP + dATP (R01137, EC 2.7.4.6). Catalysed by nucleoside-diphosphate kinase: ndk (MCI_04610).
Step 3: New starting compound: GDP => dGDP. dGDP + Thioredoxin disulfide + H2O <=> GDP + Thioredoxin (R02019, EC 1.17.4.1). Catalysed by ribonucleoside-diphosphate reductase alpha chain: MCI_00340; ribonucleoside-diphosphate reductase beta chain: nrdF.
Step 4: dGDP <=> dGTP. ATP + dGDP <=> ADP + dGTP (R01857, EC 2.7.4.6). Catalysed by nucleoside-diphosphate kinase: ndk.
Step 5: New starting compound: CDP => dCDP. dCDP + Thioredoxin disulfide + H2O <=> Thioredoxin + CDP (R02024, EC 1.17.4.1). Catalysed by ribonucleoside-diphosphate reductase alpha chain: MCI_00340; ribonucleoside-diphosphate reductase beta chain: nrdF.
Step 6: dCDP => dCTP. ATP + dCDP <=> ADP + dCTP (R02326, EC 2.7.4.6). Catalysed by nucleoside-diphosphate kinase: ndk.
Step 7: New starting compound: UDP => dUDP. dUDP + Thioredoxin disulfide + H2O <=> Thioredoxin + UDP (R02018, EC 1.17.4.1). Catalysed by ribonucleoside-diphosphate reductase alpha chain: MCI_00340; ribonucleoside-diphosphate reductase beta chain: nrdF.
Step 8: dUDP => dUTP. ATP + dUDP <=> ADP + dUTP (R02331, EC 2.7.4.6). Catalysed by nucleoside-diphosphate kinase: ndk.

Adenine ribonucleotide biosynthesis, IMP => ADP,ATP (module M00049, partly present)
Step 1: IMP => N6-(1,2-Dicarboxyethyl)-AMP. Reaction R01135. No gene is listed for this step.
Step 2: N6-(1,2-Dicarboxyethyl)-AMP => AMP. Reaction R01083. No gene is listed for this step.
Step 3: AMP <=> ADP. ATP + AMP <=> 2 ADP (R00127, EC 2.7.4.3). Catalysed by adenylate kinase: adk (MCI_02135).
Step 4: ADP <=> ATP. ATP + NDP <=> ADP + Nucleoside triphosphate (R00331, EC 2.7.4.6). Catalysed by nucleoside-diphosphate kinase: ndk.

Guanine ribonucleotide biosynthesis, IMP => GDP,GTP (module M00050, partly present)
Step 1: IMP => Xanthosine 5'-phosphate. Reaction R01130. No gene is listed for this step.
Step 2: Xanthosine 5'-phosphate => GMP. Reaction R01230 or R01231. No gene is listed for this step.
Step 3: GMP <=> GDP. ATP + GMP <=> ADP + GDP (R00332, EC 2.7.4.8). Catalysed by guanylate kinase: gmk (MCI_03195).
Step 4: GDP <=> GTP. ATP + GDP <=> ADP + GTP (R00330, EC 2.7.4.6). Catalysed by nucleoside-diphosphate kinase: ndk.

Further reactions
* 1-(5-Phospho-D-ribosyl)-5-amino-4-imidazolecarboxylate <=> 1-(5'-Phosphoribosyl)-5-amino-4-(N-succinocarboxamide)-imidazole. ATP + 1-(5-Phospho-D-ribosyl)-5-amino-4-imidazolecarboxylate + L-Aspartate <=> ADP + Orthophosphate + 1-(5'-Phosphoribosyl)-5-amino-4-(N-succinocarboxamide)-imidazole (R04591, EC 6.3.2.6). Catalysed by phosphoribosylaminoimidazole-succinocarboxamide synthase: MCI_05670.
* Adenosine => Inosine. Adenosine + H2O <=> Inosine + Ammonia (R01560, EC 3.5.4.4). Catalysed by purine-nucleoside/S-methyl-5'-thioadenosine phosphorylase / adenosine deaminase: MCI_00450.
* Inosine <=> Hypoxanthine. Inosine + Orthophosphate <=> Hypoxanthine + alpha-D-Ribose 1-phosphate (R01863, EC 2.4.2.1). Catalysed by purine-nucleoside/S-methyl-5'-thioadenosine phosphorylase / adenosine deaminase: MCI_00450.
* Guanosine <=> Guanine. Guanosine + Orthophosphate <=> Guanine + alpha-D-Ribose 1-phosphate (R02147, EC 2.4.2.1). Catalysed by purine-nucleoside/S-methyl-5'-thioadenosine phosphorylase / adenosine deaminase: MCI_00450.
* dAMP <=> dADP. ATP + dAMP <=> ADP + dADP (R01547, EC 2.7.4.3). Catalysed by adenylate kinase: adk.
* Adenosine <=> Adenine. Adenosine + Orthophosphate <=> Adenine + alpha-D-Ribose 1-phosphate (R01561, EC 2.4.2.1). Catalysed by purine-nucleoside/S-methyl-5'-thioadenosine phosphorylase / adenosine deaminase: MCI_00450.
* dGMP <=> dGDP. ATP + dGMP <=> ADP + dGDP (R02090, EC 2.7.4.8). Catalysed by guanylate kinase: gmk.
* dZMP => dZDP. dZMP + ATP <=> dZDP + ADP (R12852, EC 2.7.4.8). Catalysed by guanylate kinase: gmk.
* dZDP => dZTP. dZDP + ATP <=> dZTP + ADP (R12853, EC 2.7.4.6). Catalysed by nucleoside-diphosphate kinase: ndk.
* dGTP => Deoxyguanosine. dGTP + H2O <=> Deoxyguanosine + Triphosphate (R01856, EC 3.1.5.1). Catalysed by dGTPase: MCI_04670.
* Guanosine 3'-diphosphate 5'-triphosphate <=> Guanosine 3',5'-bis(diphosphate). Guanosine 3'-diphosphate 5'-triphosphate + H2O <=> Guanosine 3',5'-bis(diphosphate) + Orthophosphate (R03409, EC 3.6.1.11, 3.6.1.40). Catalysed by exopolyphosphatase / guanosine-5'-triphosphate,3'-diphosphate pyrophosphatase: MCI_06160.
* Guanosine 3',5'-bis(diphosphate) <=> GDP. Guanosine 3',5'-bis(diphosphate) + H2O <=> GDP + Diphosphate (R00336, EC 3.1.7.2). Catalysed by guanosine-3',5'-bis(diphosphate) 3'-pyrophosphohydrolase: MCI_00790.
* IDP <=> ITP. ATP + IDP <=> ADP + ITP (R00722, EC 2.7.4.6). Catalysed by nucleoside-diphosphate kinase: ndk.
* dIDP <=> dITP. ATP + dIDP <=> ADP + dITP (R03530, EC 2.7.4.6). Catalysed by nucleoside-diphosphate kinase: ndk.

Modules complete in this genome
* Deoxyribonucleotide biosynthesis, ADP/GDP/CDP/UDP => dATP/dGTP/dCTP/dUTP (M00053)
